Methane metabolism - Leifsonia shinshuensis
KEGG pathway lse00680
Organism: Leifsonia shinshuensis (Prokaryotes > Bacteria > Actinomycetota > Leifsonia)
The steps and any description are KEGG's general ones. This genome's genes are matched to them by orthology.
Only part of this genome's gene assignments is listed here.
Class: Metabolism > Energy metabolism

Methane is metabolized principally by methanotrophs and methanogens in the global carbon cycle. Methanotrophs consume methane as the only source of carbon, while methanogens produce methane as a metabolic byproduct. Methylotrophs, which are microorganisms that can obtain energy for growth by oxidizing one-carbon compounds, such as methanol and methane, are situated between methanotrophs and methanogens. Methanogens can obtain energy for growth by converting a limited number of substrates to methane under anaerobic conditions. Three types of methanogenic pathways are known: CO2 to methane, methanol to methane, and acetate to methane. Methanogens use 2-mercaptoethanesulfonate (CoM; coenzyme M) as the terminal methyl carrier in methanogenesis and have four enzymes for CoM biosynthesis. Coenzyme B-Coenzyme M heterodisulfide reductase (Hdr), requiring for the final reaction steps of methanogenic pathway, is divided into two types: cytoplasmic HdrABC in most methanogens and membrane-bound HdrED in Methanosarcina species. In methanotrophs and methyltrophs methane is oxidized to form formaldehyde, which is at the diverging point for further oxidation to CO2 for energy source and assimilation for biosynthesis. There are three pathways that convert formaldehyde to C2 or C3 compounds: serine pathway, ribulose monophosphate pathway, and xylulose monophosphate pathway. The first two pathways are found in prokaryotes and the third is found in yeast. As a special case of methylotrophs, various amines can be used as carbon sources in trimethylamine metabolism.

Serine biosynthesis, glycerate-3P => serine (module M00020, complete in this genome)
1) 3-Phospho-D-glycerate => 3-Phosphonooxypyruvate. 3-Phospho-D-glycerate + NAD+ <=> 3-Phosphonooxypyruvate + NADH + H+ (R01513, EC 1.1.1.95). Catalysed by D-3-phosphoglycerate dehydrogenase / 2-oxoglutarate reductase: F1C12_05155.
2) 3-Phosphonooxypyruvate => O-Phospho-L-serine. O-Phospho-L-serine + 2-Oxoglutarate <=> 3-Phosphonooxypyruvate + L-Glutamate (R04173, EC 2.6.1.52). Catalysed by phosphoserine aminotransferase: F1C12_20750.
3) O-Phospho-L-serine => L-Serine. O-Phospho-L-serine + H2O <=> L-Serine + Orthophosphate (R00582, EC 3.1.3.3). Catalysed by phosphoserine phosphatase: serB (F1C12_02760), F1C12_05420.

Formaldehyde assimilation, ribulose monophosphate pathway (module M00345, partly present)
1) D-Ribulose 5-phosphate + Formaldehyde => D-arabino-Hex-3-ulose 6-phosphate. Reaction R05338.
2) D-arabino-Hex-3-ulose 6-phosphate => D-Fructose 6-phosphate. Reaction R05339.
3) D-Fructose 6-phosphate => D-Fructose 1,6-bisphosphate. ATP + D-Fructose 6-phosphate <=> ADP + D-Fructose 1,6-bisphosphate (R00756, EC 2.7.1.11). Catalysed by ATP-dependent phosphofructokinase / diphosphate-dependent phosphofructokinase: F1C12_06235.
4) D-Fructose 1,6-bisphosphate <=> D-Glyceraldehyde 3-phosphate. D-Fructose 1,6-bisphosphate <=> Glycerone phosphate + D-Glyceraldehyde 3-phosphate (R01068, EC 4.1.2.13). Catalysed by fructose-bisphosphate aldolase, class II: fbaA (F1C12_00345), F1C12_05865, F1C12_12390, F1C12_20015.

Further reactions
* Glycine => L-Serine. 5,10-Methylenetetrahydrofolate + Glycine + H2O <=> Tetrahydrofolate + L-Serine (R00945, EC 2.1.2.1). Catalysed by glycine hydroxymethyltransferase: F1C12_20075.
* 2-Phospho-D-glycerate <=> Phosphoenolpyruvate. 2-Phospho-D-glycerate <=> Phosphoenolpyruvate + H2O (R00658, EC 4.2.1.11). Catalysed by enolase 1/2/3: F1C12_00115, F1C12_18065.
* Oxaloacetate => (S)-Malate. (S)-Malate + NAD+ <=> Oxaloacetate + NADH + H+ (R00342, EC 1.1.1.37). Catalysed by malate dehydrogenase: F1C12_17170.
* Acetate <=> Acetyl phosphate. ATP + Acetate <=> ADP + Acetyl phosphate (R00315, EC 2.7.2.1). Catalysed by acetate kinase: F1C12_08670.
* Acetyl phosphate <=> Acetyl-CoA. Acetyl-CoA + Orthophosphate <=> CoA + Acetyl phosphate (R00230, EC 2.3.1.8). Catalysed by phosphate acetyltransferase: F1C12_08675.
* Acetate <=> Acetyl-CoA. ATP + Acetate + CoA <=> AMP + Diphosphate + Acetyl-CoA (R00235, EC 6.2.1.1). Catalysed by acetyl-CoA synthetase: acs (F1C12_08540), acs (F1C12_11685).
* (2R)-3-Sulfolactate => 3-Sulfopyruvate. (2R)-3-Sulfolactate + NAD+ <=> 3-Sulfopyruvate + NADH + H+ (R07136, EC 1.1.1.37). Catalysed by malate dehydrogenase: F1C12_17170.
* D-Fructose 1,6-bisphosphate => D-Fructose 6-phosphate. D-Fructose 1,6-bisphosphate + H2O <=> D-Fructose 6-phosphate + Orthophosphate (R00762, EC 3.1.3.11). Catalysed by fructose-1,6-bisphosphatase II: glpX (F1C12_00350), glpX (F1C12_17450).
* L-Serine => 5,10-Methylenetetrahydromethanopterin. L-Serine + 5,6,7,8-Tetrahydromethanopterin <=> 5,10-Methylenetetrahydromethanopterin + Glycine + H2O (R09099, EC 2.1.2.1). Catalysed by glycine hydroxymethyltransferase: F1C12_20075.
* 2-Phospho-D-glycerate <=> 3-Phospho-D-glycerate (R01518, EC 5.4.2.11). Catalysed by 2,3-bisphosphoglycerate-dependent phosphoglycerate mutase: F1C12_18050, F1C12_20290.

Modules complete in this genome
* Serine biosynthesis, glycerate-3P => serine (M00020)
